Organism: Oryza sativa ssp. indica
Source: MapMan bin assignment (PLAZA 5.0)

Genes assigned to this bin (1):
- OsR498G0102611700.01

MapMan bin: Protein biosynthesis > organelle machinery > plastidial ribosome > large ribosomal subunit proteome > component psRPL27
Identifier: 17.7.2.1.23
Parent bin: Protein biosynthesis > organelle machinery > plastidial ribosome > large ribosomal subunit proteome
